Lipoprotein biosynthesis (diacylglyceryl transfer) in Clostridium gasigenes

Class: Protein modification. Proteins placed by automatic annotation (unreviewed entries).

Member: phosphatidylglycerol--prolipoprotein diacylglyceryl transferase (EC 2.5.1.145). Genes: lgt (SAMN04488529_11819, A0A1H0VNW6)
  L-cysteinyl-[prolipoprotein] + a 1,2-diacyl-sn-glycero-3-phospho-(1'-sn-glycerol) = an S-1,2-diacyl-sn-glyceryl-L-cysteinyl-[prolipoprotein] + sn-glycerol 1-phosphate + H(+) [RHEA:56712]
